Monobactam biosynthesis - Kribbella flavida
KEGG pathway kfl00261
Organism: Kribbella flavida (Prokaryotes > Bacteria > Actinomycetota > Kribbella)
The steps and any description are KEGG's general ones. This genome's genes are matched to them by orthology.
Class: Metabolism > Biosynthesis of other secondary metabolites

Reactions
* L-4-Hydroxyphenylglycine + L-Arginine + L-Serine => Nocardicin G. 5 ATP + 3 L-4-Hydroxyphenylglycine + L-Arginine + L-Serine + H2O <=> 5 AMP + 5 Diphosphate + Nocardicin G + L-4-Hydroxyphenylglycyl-L-arginine (R10880). Catalysed by MbtH protein: Kfla_4109.
* L-Aspartate => 4-Phospho-L-aspartate. ATP + L-Aspartate <=> ADP + 4-Phospho-L-aspartate (R00480, EC 2.7.2.4). Catalysed by aspartate kinase: Kfla_0422.
* Sulfate => Adenylyl sulfate. ATP + Sulfate <=> Diphosphate + Adenylyl sulfate (R00529, EC 2.7.7.4). Catalysed by sulfate adenylyltransferase subunit 1: Kfla_2720, Kfla_3323, Kfla_4147; sulfate adenylyltransferase subunit 2: Kfla_2719, Kfla_3324, Kfla_4146; sulfate adenylyltransferase: Kfla_2740.
* Pyruvate + L-Aspartate 4-semialdehyde => (2S,4S)-4-Hydroxy-2,3,4,5-tetrahydrodipicolinate. L-Aspartate 4-semialdehyde + Pyruvate <=> (2S,4S)-4-Hydroxy-2,3,4,5-tetrahydrodipicolinate + H2O (R10147, EC 4.3.3.7). Catalysed by 4-hydroxy-tetrahydrodipicolinate synthase: Kfla_2979, Kfla_3480, Kfla_4514.
* (2S,4S)-4-Hydroxy-2,3,4,5-tetrahydrodipicolinate => 2,3,4,5-Tetrahydrodipicolinate. 2,3,4,5-Tetrahydrodipicolinate + NAD+ + H2O <=> (2S,4S)-4-Hydroxy-2,3,4,5-tetrahydrodipicolinate + NADH + H+ (R04198, EC 1.17.1.8). Catalysed by 4-hydroxy-tetrahydrodipicolinate reductase: Kfla_2962.
* (2S,4S)-4-Hydroxy-2,3,4,5-tetrahydrodipicolinate => 2,3,4,5-Tetrahydrodipicolinate. 2,3,4,5-Tetrahydrodipicolinate + NADP+ + H2O <=> (2S,4S)-4-Hydroxy-2,3,4,5-tetrahydrodipicolinate + NADPH + H+ (R04199, EC 1.17.1.8). Catalysed by 4-hydroxy-tetrahydrodipicolinate reductase: Kfla_2962.
* L-Tyrosine + 4-Hydroxyphenylglyoxylate => L-4-Hydroxyphenylglycine + 3-(4-Hydroxyphenyl)pyruvate. 4-Hydroxyphenylglyoxylate + L-Tyrosine <=> L-4-Hydroxyphenylglycine + 3-(4-Hydroxyphenyl)pyruvate (R06626, EC 2.6.1.103). Catalysed by (S)-3,5-dihydroxyphenylglycine transaminase: Kfla_4129, Kfla_6051.
* 3-(4-Hydroxyphenyl)pyruvate => (S)-4-Hydroxymandelate. 3-(4-Hydroxyphenyl)pyruvate + Oxygen <=> (S)-4-Hydroxymandelate + CO2 (R06632, EC 1.13.11.46). Catalysed by 4-hydroxymandelate synthase: Kfla_6066.
* (S)-4-Hydroxymandelate => 4-Hydroxyphenylglyoxylate. (S)-4-Hydroxymandelate + Oxygen <=> 4-Hydroxyphenylglyoxylate + Hydrogen peroxide (R06633, EC 1.1.3.46). Catalysed by 4-hydroxymandelate oxidase: Kfla_6052, Kfla_6167.

Other genes on the map
* Kfla_0423: aspartate-semialdehyde dehydrogenase [K00133; EC 1.2.1.11]
* Kfla_2399: aspartate-semialdehyde dehydrogenase [K00133; EC 1.2.1.11]
